# DNA damage response > DNA repair mechanisms > base excision repair (BER) > apurinic/apyrimidinic (AP) endonuclease activities

Organism: Ostreococcus lucimarinus
Source: MapMan bin assignment (Mercator4 X4, Ensembl Plants 39)

DNA damage response > DNA repair mechanisms > base excision repair (BER) > apurinic/apyrimidinic (AP) endonuclease activities > APE1 AP-endonuclease (1):
- OSTLU_16969 (predicted protein)

DNA damage response > DNA repair mechanisms > base excision repair (BER) > apurinic/apyrimidinic (AP) endonuclease activities > APE2 AP-endonuclease (1):
- OSTLU_31440 (hypothetical protein)

DNA damage response > DNA repair mechanisms > base excision repair (BER) > apurinic/apyrimidinic (AP) endonuclease activities > ARP AP-endonuclease (2):
- OSTLU_5639 (predicted protein)
- OSTLU_5808 (predicted protein)

Identifier: 14.5.2.10
Parent bin: DNA damage response > DNA repair mechanisms > base excision repair (BER)
Child terms with annotated genes: DNA damage response > DNA repair mechanisms > base excision repair (BER) > apurinic/apyrimidinic (AP) endonuclease activities > APE1 AP-endonuclease (1); DNA damage response > DNA repair mechanisms > base excision repair (BER) > apurinic/apyrimidinic (AP) endonuclease activities > APE2 AP-endonuclease (1); DNA damage response > DNA repair mechanisms > base excision repair (BER) > apurinic/apyrimidinic (AP) endonuclease activities > ARP AP-endonuclease (2)
